A KEGG organism pathway
Organism: Chryseotalea sp. WA131a (Prokaryotes > Bacteria > Bacteroidota > Chryseotalea)
The steps and any description are KEGG's general ones. This genome's genes are matched to them by orthology.
Only part of this genome's gene assignments is listed here.

Reactions
  L-Methionine => S-Adenosyl-L-methionine. Orthophosphate + Diphosphate + S-Adenosyl-L-methionine <=> ATP + L-Methionine + H2O (R00177, EC 2.5.1.6). Catalysed by S-adenosylmethionine synthetase: metK (KA713_13240).
  5-Methyltetrahydrofolate <=> Tetrahydrofolate. 5-Methyltetrahydrofolate + L-Homocysteine <=> Tetrahydrofolate + L-Methionine (R00946, EC 2.1.1.13). Catalysed by 5-methyltetrahydrofolate--homocysteine methyltransferase: metH (KA713_04390).
  Tetrahydrofolate <=> 5,10-Methylenetetrahydrofolate. [Protein]-S8-aminomethyldihydrolipoyllysine + Tetrahydrofolate <=> Dihydrolipoylprotein + 5,10-Methylenetetrahydrofolate + Ammonia (R04125, EC 2.1.2.10). Catalysed by glycine cleavage system T protein (aminomethyltransferase): gcvT (KA713_21260).
  5,10-Methylenetetrahydrofolate <=> Dihydrofolate. dUMP + 5,10-Methylenetetrahydrofolate <=> Dihydrofolate + dTMP (R02101, EC 2.1.1.45). Catalysed by thymidylate synthase: thyA (KA713_20885).
  5,10-Methylenetetrahydrofolate => 5-Methyltetrahydrofolate. 5-Methyltetrahydrofolate + NAD+ <=> 5,10-Methylenetetrahydrofolate + NADH + H+ (R07168, EC 1.5.1.54). Catalysed by methylenetetrahydrofolate reductase (NADH): metF (KA713_04380).
  5,10-Methenyltetrahydrofolate => Folinic acid. Folinic acid <=> 5,10-Methenyltetrahydrofolate + H2O (R02300, EC 2.1.2.10). Catalysed by glycine cleavage system T protein (aminomethyltransferase): gcvT.
  5,10-Methenyltetrahydrofolate => Tetrahydrofolate. 5'-Phosphoribosylglycinamide + 5,10-Methenyltetrahydrofolate + H2O <=> 5'-Phosphoribosyl-N-formylglycinamide + Tetrahydrofolate (R04326, EC 2.1.2.2). Catalysed by phosphoribosylglycinamide formyltransferase 1: purN (KA713_17565).
  10-Formyltetrahydrofolate <=> Tetrahydrofolate. 10-Formyltetrahydrofolate + 5'-Phosphoribosylglycinamide <=> Tetrahydrofolate + 5'-Phosphoribosyl-N-formylglycinamide (R04325, EC 2.1.2.2). Catalysed by phosphoribosylglycinamide formyltransferase 1: purN.
  10-Formyltetrahydrofolate <=> Tetrahydrofolate. 10-Formyltetrahydrofolate + 1-(5'-Phosphoribosyl)-5-amino-4-imidazolecarboxamide <=> Tetrahydrofolate + 1-(5'-Phosphoribosyl)-5-formamido-4-imidazolecarboxamide (R04560, EC 2.1.2.3). Catalysed by phosphoribosylaminoimidazolecarboxamide formyltransferase / IMP cyclohydrolase: purH (KA713_13010).

Other genes on the map
  gcvP (KA713_17660): glycine cleavage system P protein (glycine dehydrogenase) [K00281; EC 1.4.4.2]
  lpdA (KA713_12740): dihydrolipoyl dehydrogenase [K00382; EC 1.8.1.4]
  lpdA (KA713_19760): dihydrolipoyl dehydrogenase [K00382; EC 1.8.1.4]
  gcvH (KA713_18510): glycine cleavage system H protein [K02437]

The pathway described above: One carbon pool by folate - Chryseotalea sp. WA131a
KEGG pathway chrw00670
Class: Metabolism > Metabolism of cofactors and vitamins

Modules complete in this genome
  Glycine cleavage system (M00621)
